Organism: Candidatus Avelusimicrobium gallicola. Proteins placed by automatic annotation (unreviewed entries).

Member: N-acetylmuramic acid 6-phosphate etherase (EC 4.2.1.126). Genes: murQ (B5F75_02585, A0A1Y4DMY8)
  N-acetyl-D-muramate 6-phosphate + H2O = N-acetyl-D-glucosamine 6-phosphate + (R)-lactate [RHEA:26410]

Pathway: N-acetylmuramate degradation (amino-sugar metabolism) in Candidatus Avelusimicrobium gallicola.
